L-homocysteine biosynthesis in Micromonospora avicenniae

Class: Amino-acid biosynthesis. Proteins placed by automatic annotation (unreviewed entries).

Sub-pathway: L-homocysteine from S-adenosyl-L-homocysteine
Step 1 of 1: adenosylhomocysteinase (EC 3.13.2.1). Genes: ahcY (SAMN05444858_109218, A0A1N7AP86)
  S-adenosyl-L-homocysteine + H2O = L-homocysteine + adenosine [RHEA:21708]
